# RNA processing > pre-mRNA splicing > spliceosome-associated non-snRNP factor activities > SMU splicing factor complex > component SMU1

Organism: Secale cereale
Source: MapMan bin assignment (PLAZA 5.0)

Genes assigned to this bin (1):
- GWHGASIY014895

Identifier: 16.2.6.10.1
Parent bin: RNA processing > pre-mRNA splicing > spliceosome-associated non-snRNP factor activities > SMU splicing factor complex
